Pathway: Chloroalkane and chloroalkene degradation - Haloarcula hispanica N601
KEGG pathway hhn00625
Organism: Haloarcula hispanica N601 (Prokaryotes > Archaea > Methanobacteriota > Haloarcula)
The steps and any description are KEGG's general ones. This genome's genes are matched to them by orthology.
Class: Metabolism > Xenobiotics biodegradation and metabolism

[Reactions]
  Chloroacetaldehyde => Chloroacetic acid. Chloroacetaldehyde + NAD+ + H2O <=> Chloroacetic acid + NADH + H+ (R05286, EC 1.2.1.3). Catalysed by aldehyde dehydrogenase (NAD+): HISP_04880, HISP_14760, HISP_12640, HISP_17025.
  Chloroacetic acid => Glycolate. Chloroacetic acid + H2O <=> Glycolate + Hydrochloric acid (R05287, EC 3.8.1.2). Catalysed by 2-haloacid dehalogenase: HISP_05075.
  trans-3-Chloro-2-propene-1-ol => trans-3-Chloroallyl aldehyde. trans-3-Chloro-2-propene-1-ol + NAD+ <=> trans-3-Chloroallyl aldehyde + NADH + H+ (R05233, EC 1.1.1.1). Catalysed by alcohol dehydrogenase: HISP_04840.
  trans-3-Chloroallyl aldehyde => trans-3-Chloroacrylic acid. trans-3-Chloroallyl aldehyde + H2O <=> trans-3-Chloroacrylic acid + 2 H+ (R05237, EC 1.2.1.3). Catalysed by aldehyde dehydrogenase (NAD+): HISP_04880, HISP_14760, HISP_12640, HISP_17025.
  cis-3-Chloro-2-propene-1-ol => cis-3-Chloroallyl aldehyde. cis-3-Chloro-2-propene-1-ol + NAD+ <=> cis-3-Chloroallyl aldehyde + NADH + H+ (R05234, EC 1.1.1.1). Catalysed by alcohol dehydrogenase: HISP_04840.
  cis-3-Chloroallyl aldehyde => cis-3-Chloroacrylic acid. cis-3-Chloroallyl aldehyde + H2O <=> cis-3-Chloroacrylic acid + 2 H+ (R05238, EC 1.2.1.3). Catalysed by aldehyde dehydrogenase (NAD+): HISP_04880, HISP_14760, HISP_12640, HISP_17025.
